A KEGG organism pathway
Organism: Paenibacillus algicola (Prokaryotes > Bacteria > Bacilli > Paenibacillus)
The steps and any description are KEGG's general ones. This genome's genes are matched to them by orthology.

Genes:
- E6C60_1830: putative ribosomal protein S1 [K02945]
- E6C60_2477: ribosomal protein S2 [K02967]
- E6C60_3728: ribosomal protein S3 [K02982]
- E6C60_1621: 30S ribosomal protein S4 [K02986]
- E6C60_3719: 30S ribosomal protein S5 [K02988]
- E6C60_4188: 30S ribosomal protein S6 [K02990]
- E6C60_3738: 30S ribosomal protein S7 [K02992]
- E6C60_3722: 30S ribosomal protein S8 [K02994]
- E6C60_3705: ribosomal protein S9 [K02996]
- E6C60_3735: ribosomal protein S10 [K02946]
- E6C60_3710: 30S ribosomal protein S11 [K02948]
- E6C60_3739: ribosomal protein S12 [K02950]
- E6C60_3711: 30S ribosomal protein S13 [K02952]
- E6C60_1024: ribosomal protein S14 [K02954]
- E6C60_2458: 30S ribosomal protein S15 [K02956]
- E6C60_2540: 30S ribosomal protein S16 [K02959]
- E6C60_3725: 30S ribosomal protein S17 [K02961]
- E6C60_4186: 30S ribosomal protein S18 [K02963]
- E6C60_3730: ribosomal protein S19 [K02965]
- E6C60_1433: 30S ribosomal protein S20 [K02968]
- E6C60_1462: 30S ribosomal protein S21 [K02970]
- E6C60_3748: ribosomal protein L1 [K02863]
- E6C60_3731: ribosomal protein L2 [K02886]
- E6C60_3734: 50S ribosomal protein L3 [K02906]
- E6C60_3733: 50S ribosomal protein L4/L1e [K02926]
- E6C60_3723: 50S ribosomal protein L5 [K02931]
- E6C60_3721: 50S ribosomal protein L6 [K02933]
- E6C60_3746: RplL [K02935]
- E6C60_4172: 50S ribosomal protein L9 [K02939]
- E6C60_3747: ribosomal protein L10 [K02864]
- E6C60_3749: 50S ribosomal protein L11 [K02867]
- E6C60_3706: ribosomal protein L13 [K02871]
- E6C60_3717: ribosomal protein L15 [K02876]
- E6C60_3727: ribosomal protein L16 [K02878]
- E6C60_3708: ribosomal protein L17 [K02879]
- E6C60_3720: ribosomal protein L18 [K02881]
- E6C60_2535: ribosomal protein L19 [K02884]
- E6C60_3210: ribosomal protein L20 [K02887]
- E6C60_1267: ribosomal protein L21 [K02888]
- E6C60_3729: 50S ribosomal protein L22 [K02890]
- E6C60_3732: Ribosomal protein L25/L23 [K02892]
- E6C60_3724: ribosomal protein L24 [K02895]
- E6C60_1370: ribosomal 5S rRNA E-loop-binding protein Ctc/L25/TL5 [K02897]
- E6C60_1269: 50S ribosomal protein L27 [K02899]
- E6C60_3726: 50S ribosomal protein L29 [K02904]
- E6C60_3718: ribosomal protein L30 [K02907]
- E6C60_0130: 50S ribosomal protein L31 [K02909]
- E6C60_4054: 50S ribosomal protein L33 type [K02913]
- E6C60_3211: 50S ribosomal protein L35 [K02916]
- E6C60_3740: 50S ribosomal protein L7Ae family protein [K07590]
- E6C60_r24: 16S ribosomal RNA [K01977]
- E6C60_r04: 16S ribosomal RNA [K01977]
- E6C60_r22: 23S ribosomal RNA [K01980]
- E6C60_r14: 23S ribosomal RNA [K01980]
- E6C60_r02: 23S ribosomal RNA [K01980]
- E6C60_r09: 23S ribosomal RNA [K01980]

The pathway described above: Ribosome - Paenibacillus algicola
KEGG pathway palo03010
Class: Genetic Information Processing > Translation
